A KEGG organism pathway
Organism: Planococcus faecalis (Prokaryotes > Bacteria > Bacilli > Planococcus)
Genes are placed on KEGG's reference pathway by orthology. The organism may not use every step.

Reactions:
- UDP-N-acetyl-alpha-D-glucosamine => UDP-N-acetyl-3-(1-carboxyvinyl)-D-glucosamine. Phosphoenolpyruvate + UDP-N-acetyl-alpha-D-glucosamine <=> UDP-N-acetyl-3-(1-carboxyvinyl)-D-glucosamine + Orthophosphate (R00660, EC 2.5.1.7). Catalysed by UDP-N-acetylglucosamine 1-carboxyvinyltransferase: AJGP001_13865, AJGP001_14000.
- UDP-N-acetyl-3-(1-carboxyvinyl)-D-glucosamine => UDP-N-acetylmuramate. UDP-N-acetylmuramate + NAD+ <=> UDP-N-acetyl-3-(1-carboxyvinyl)-D-glucosamine + NADH + H+ (R03191, EC 1.3.1.98). Catalysed by UDP-N-acetylmuramate dehydrogenase: AJGP001_02450.
- UDP-N-acetylmuramate => UDP-N-acetylmuramoyl-L-alanine. ATP + UDP-N-acetylmuramate + L-Alanine <=> ADP + Orthophosphate + UDP-N-acetylmuramoyl-L-alanine (R03193, EC 6.3.2.8). Catalysed by UDP-N-acetylmuramate--alanine ligase: AJGP001_06500.
- UDP-N-acetylmuramoyl-L-alanine => UDP-N-acetylmuramoyl-L-alanyl-D-glutamate. ATP + UDP-N-acetylmuramoyl-L-alanine + D-Glutamate <=> ADP + Orthophosphate + UDP-N-acetylmuramoyl-L-alanyl-D-glutamate (R02783, EC 6.3.2.9). Catalysed by UDP-N-acetylmuramoylalanine--D-glutamate ligase: AJGP001_11710.
- UDP-N-acetylmuramoyl-L-alanyl-D-glutamate => UDP-N-acetylmuramoyl-L-alanyl-gamma-D-glutamyl-L-lysine. ATP + UDP-N-acetylmuramoyl-L-alanyl-D-glutamate + L-Lysine <=> ADP + Orthophosphate + UDP-N-acetylmuramoyl-L-alanyl-gamma-D-glutamyl-L-lysine (R02786, EC 6.3.2.7). Catalysed by UDP-N-acetylmuramoyl-L-alanyl-D-glutamate-L-lysine ligase: AJGP001_12205.
- UDP-N-acetylmuramoyl-L-alanyl-gamma-D-glutamyl-L-lysine + D-Alanyl-D-alanine => UDPMurNAc(oyl-L-Ala-D-gamma-Glu-L-Lys-D-Ala-D-Ala). ATP + UDP-N-acetylmuramoyl-L-alanyl-gamma-D-glutamyl-L-lysine + D-Alanyl-D-alanine <=> ADP + Orthophosphate + UDPMurNAc(oyl-L-Ala-D-gamma-Glu-L-Lys-D-Ala-D-Ala) (R04573, EC 6.3.2.10). Catalysed by UDP-N-acetylmuramoyl-tripeptide--D-alanyl-D-alanine ligase: AJGP001_02650.
- UDPMurNAc(oyl-L-Ala-D-gamma-Glu-L-Lys-D-Ala-D-Ala) + di-trans,poly-cis-Undecaprenyl phosphate => MurAc(oyl-L-Ala-D-gamma-Glu-L-Lys-D-Ala-D-Ala)-diphospho-undecaprenol. UDPMurNAc(oyl-L-Ala-D-gamma-Glu-L-Lys-D-Ala-D-Ala) + di-trans,poly-cis-Undecaprenyl phosphate <=> UMP + MurAc(oyl-L-Ala-D-gamma-Glu-L-Lys-D-Ala-D-Ala)-diphospho-undecaprenol (R05629, EC 2.7.8.13). Catalysed by phospho-N-acetylmuramoyl-pentapeptide-transferase: AJGP001_11715.
- MurAc(oyl-L-Ala-D-gamma-Glu-L-Lys-D-Ala-D-Ala)-diphospho-undecaprenol => Undecaprenyl-diphospho-N-acetylmuramoyl-(N-acetylglucosamine)-L-alanyl-gamma-D-glutamyl-L-lysyl-D-alanyl-D-alanine. MurAc(oyl-L-Ala-D-gamma-Glu-L-Lys-D-Ala-D-Ala)-diphospho-undecaprenol + UDP-N-acetyl-alpha-D-glucosamine <=> Undecaprenyl-diphospho-N-acetylmuramoyl-(N-acetylglucosamine)-L-alanyl-gamma-D-glutamyl-L-lysyl-D-alanyl-D-alanine + UDP (R05662, EC 2.4.1.227). Catalysed by UDP-N-acetylglucosamine--N-acetylmuramyl-(pentapeptide) pyrophosphoryl-undecaprenol N-acetylglucosamine transferase: AJGP001_09245.
- UDP-N-acetylmuramoyl-L-alanyl-D-glutamate => UDP-N-acetylmuramoyl-L-alanyl-gamma-D-glutamyl-meso-2,6-diaminopimelate. ATP + UDP-N-acetylmuramoyl-L-alanyl-D-glutamate + meso-2,6-Diaminoheptanedioate <=> ADP + Orthophosphate + UDP-N-acetylmuramoyl-L-alanyl-gamma-D-glutamyl-meso-2,6-diaminopimelate (R02788, EC 6.3.2.13). Catalysed by UDP-N-acetylmuramoyl-L-alanyl-D-glutamate--2,6-diaminopimelate ligase: AJGP001_02160.
- UDP-N-acetylmuramoyl-L-alanyl-gamma-D-glutamyl-meso-2,6-diaminopimelate + D-Alanyl-D-alanine => UDP-N-acetylmuramoyl-L-alanyl-D-glutamyl-6-carboxy-L-lysyl-D-alanyl-D-alanine. ATP + UDP-N-acetylmuramoyl-L-alanyl-gamma-D-glutamyl-meso-2,6-diaminopimelate + D-Alanyl-D-alanine <=> ADP + Orthophosphate + UDP-N-acetylmuramoyl-L-alanyl-D-glutamyl-6-carboxy-L-lysyl-D-alanyl-D-alanine (R04617, EC 6.3.2.10). Catalysed by UDP-N-acetylmuramoyl-tripeptide--D-alanyl-D-alanine ligase: AJGP001_02650.
- UDP-N-acetylmuramoyl-L-alanyl-D-glutamyl-6-carboxy-L-lysyl-D-alanyl-D-alanine + di-trans,poly-cis-Undecaprenyl phosphate => Undecaprenyl-diphospho-N-acetylmuramoyl-L-alanyl-D-glutamyl-meso-2,6-diaminopimeloyl-D-alanyl-D-alanine. UDP-N-acetylmuramoyl-L-alanyl-D-glutamyl-6-carboxy-L-lysyl-D-alanyl-D-alanine + di-trans,poly-cis-Undecaprenyl phosphate <=> UMP + Undecaprenyl-diphospho-N-acetylmuramoyl-L-alanyl-D-glutamyl-meso-2,6-diaminopimeloyl-D-alanyl-D-alanine (R05630, EC 2.7.8.13). Catalysed by phospho-N-acetylmuramoyl-pentapeptide-transferase: AJGP001_11715.
- Undecaprenyl-diphospho-N-acetylmuramoyl-L-alanyl-D-glutamyl-meso-2,6-diaminopimeloyl-D-alanyl-D-alanine => Undecaprenyl-diphospho-N-acetylmuramoyl-(N-acetylglucosamine)-L-alanyl-D-glutamyl-meso-2,6-diaminopimeloyl-D-alanyl-D-alanine. Undecaprenyl-diphospho-N-acetylmuramoyl-L-alanyl-D-glutamyl-meso-2,6-diaminopimeloyl-D-alanyl-D-alanine + UDP-N-acetyl-alpha-D-glucosamine <=> Undecaprenyl-diphospho-N-acetylmuramoyl-(N-acetylglucosamine)-L-alanyl-D-glutamyl-meso-2,6-diaminopimeloyl-D-alanyl-D-alanine + UDP (R05032, EC 2.4.1.227). Catalysed by UDP-N-acetylglucosamine--N-acetylmuramyl-(pentapeptide) pyrophosphoryl-undecaprenol N-acetylglucosamine transferase: AJGP001_09245.
- UDP-N-acetyl-3-(1-carboxyvinyl)-D-glucosamine => UDP-N-acetylmuramate. UDP-N-acetylmuramate + NADP+ <=> UDP-N-acetyl-3-(1-carboxyvinyl)-D-glucosamine + NADPH + H+ (R03192, EC 1.3.1.98). Catalysed by UDP-N-acetylmuramate dehydrogenase: AJGP001_02450.
- D-Alanine <=> D-Alanyl-D-alanine. ATP + 2 D-Alanine <=> ADP + Orthophosphate + D-Alanyl-D-alanine (R01150, EC 6.3.2.4). Catalysed by D-alanine-D-alanine ligase: AJGP001_02645.
- di-trans,poly-cis-Undecaprenol => di-trans,poly-cis-Undecaprenyl phosphate. ATP + di-trans,poly-cis-Undecaprenol <=> ADP + di-trans,poly-cis-Undecaprenyl phosphate (R05626, EC 2.7.1.66). Catalysed by undecaprenol kinase: AJGP001_07630.
- trans,trans-Farnesyl diphosphate => di-trans,poly-cis-Undecaprenyl diphosphate. trans,trans-Farnesyl diphosphate + 8 Isopentenyl diphosphate <=> di-trans,poly-cis-Undecaprenyl diphosphate + 8 Diphosphate (R06447, EC 2.5.1.31). Catalysed by undecaprenyl diphosphate synthase: AJGP001_11295.
- di-trans,poly-cis-Undecaprenyl diphosphate => di-trans,poly-cis-Undecaprenyl phosphate. di-trans,poly-cis-Undecaprenyl diphosphate + H2O <=> di-trans,poly-cis-Undecaprenyl phosphate + Orthophosphate (R05627, EC 3.6.1.27). Catalysed by undecaprenyl-diphosphatase: AJGP001_02100, AJGP001_04420.

Other genes on the map:
- AJGP001_10210: penicillin-binding protein [K05366; EC 2.4.99.28, 3.4.16.4]
- AJGP001_11895: cell division protein FtsW [K03588; EC 2.4.99.28]
- AJGP001_02625: rod shape-determining protein RodA [K05837; EC 2.4.99.28]
- AJGP001_11720: penicillin-binding protein [K08724]
- AJGP001_07775: penicillin-binding protein [K21465]
- AJGP001_00060: D-alanyl-D-alanine carboxypeptidase [K07258; EC 3.4.16.4]
- AJGP001_02560: D-alanyl-D-alanine carboxypeptidase [K07260; EC 3.4.17.14]
- AJGP001_06550: peptidoglycan glycosyltransferase [K03693]

Compounds on the reference map, across all species:
UDP-N-acetyl-alpha-D-glucosamine; D-Alanine; trans,trans-Farnesyl diphosphate; UDP-N-acetylmuramoyl-L-alanyl-D-glutamate; D-Alanyl-D-alanine; UDP-N-acetylmuramate; UDP-N-acetylmuramoyl-L-alanine; di-trans,poly-cis-Undecaprenyl diphosphate; UDP-N-acetyl-3-(1-carboxyvinyl)-D-glucosamine; UDPMurNAc(oyl-L-Ala-D-gamma-Glu-L-Lys-D-Ala-D-Ala); MurAc(oyl-L-Ala-D-gamma-Glu-L-Lys-D-Ala-D-Ala)-diphospho-undecaprenol; UDP-N-acetylmuramoyl-L-alanyl-gamma-D-glutamyl-meso-2,6-diaminopimelate; UDP-N-acetylmuramoyl-L-alanyl-D-glutamyl-6-carboxy-L-lysyl-D-alanyl-D-alanine; UDP-N-acetylmuramoyl-L-alanyl-gamma-D-glutamyl-L-lysine; Undecaprenyl-diphospho-N-acetylmuramoyl-(N-acetylglucosamine)-L-alanyl-gamma-D-glutamyl-L-lysyl-D-alanyl-D-alanine; Undecaprenyl-diphospho-N-acetylmuramoyl-(N-acetylglucosamine)-L-alanyl-D-isoglutaminyl-L-lysyl-D-alanyl-D-alanine; Undecaprenyl-diphospho-N-acetylmuramoyl-(N-acetylglucosamine)-L-alanyl-D-isoglutaminyl-L-lysyl-(glycyl)5-D-alanyl-D-alanine; Crosslinked peptidoglycan; Undecaprenyl-diphospho-N-acetylmuramoyl-L-alanyl-D-glutamyl-meso-2,6-diaminopimeloyl-D-alanyl-D-alanine; Undecaprenyl-diphospho-N-acetylmuramoyl-(N-acetylglucosamine)-L-alanyl-D-glutamyl-meso-2,6-diaminopimeloyl-D-alanyl-D-alanine; Undecaprenyl-diphospho-N-acetylmuramoyl-(N-acetylglucosamine)-L-alanyl-D-isoglutaminyl-L-lysyl-(glycyl)-D-alanyl-D-alanine; Undecaprenyl-diphospho-N-acetylmuramoyl-(N-acetylglucosamine)-L-alanyl-D-isoglutaminyl-L-lysyl-(glycyl)3-D-alanyl-D-alanine; Undecaprenyl-diphospho-N-acetylmuramoyl-(N-acetylglucosamine)-L-alanyl-gamma-D-glutamyl-L-lysyl-(L-alanyl-L-alanyl)-D-alanyl-D-alanine; Undecaprenyl-diphospho-N-acetylmuramoyl-(N-acetylglucosamine)-L-alanyl-gamma-D-glutamyl-L-lysyl-(L-alanyl)-D-alanyl-D-alanine; di-trans,poly-cis-Undecaprenyl phosphate; di-trans,poly-cis-Undecaprenol; UDP-N-acetyl-alpha-D-muramoyl-L-alanyl-L-glutamate

This pathway is Peptidoglycan biosynthesis - Planococcus faecalis.
KEGG pathway pfae00550
Class: Metabolism > Glycan biosynthesis and metabolism

Peptidoglycan is a macromolecule made of long aminosugar strands cross-linked by short peptides. It forms the cell wall in bacteria surrounding the cytoplasmic membrane. The glycan strands are typically comprised of repeating N-acetylglucosamine (GlcNAc) and N-acetylmuramic acid (MurNAc) disaccharides. Each MurNAc is linked to a peptide of three to five amino acid residues. Disaccharide subunits are first assembled on the cytoplasmic side of the bacterial membrane on a polyisoprenoid anchor (lipid I and II). Polymerization of disaccharide subunits by transglycosylases and cross-linking of glycan strands by transpeptidases occur on the other side of the membrane. Bacterial cell wall biosynthesis inhibitors form a major class of antibiotics.

Related pathways:
- D-Amino acid metabolism; Amino sugar and nucleotide sugar metabolism; Terpenoid backbone biosynthesis
